Thiamine biosynthesis in Paraliobacillus zengyii X-1125

Genome GCF_003268595.1 (Bacilli); 6 of 11 orthologous groups present.

- ThiD, Hydroxymethylpyrimidine/phosphomethylpyrimidine kinase (COG0351; EC 2.7.1.49;EC 2.7.4.7): DM447_RS01930 (WP_112179610.1, 273 aa), DM447_RS01965 (WP_112179621.1, 269 aa)
- ThiE, Thiamine monophosphate synthase (COG0352; EC 2.5.1.3): DM447_RS01940 (WP_112179611.1, 213 aa)
- ThiI, Adenylyl- and sulfurtransferase ThiI (COG0301; EC 2.8.1.4): DM447_RS12980 (WP_112181623.1, 400 aa)
- ThiL, Thiamine monophosphate kinase (COG0611; EC 2.7.4.16): DM447_RS02465 (WP_112179738.1, 324 aa)
- ThiM, Hydroxyethylthiazole kinase (COG2145; EC 2.7.1.50): DM447_RS01935 (WP_162632536.1, 268 aa)
- ThiN, Thiamine pyrophosphokinase (COG1564; EC 2.7.6.2): DM447_RS08465 (WP_112180804.1, 224 aa)
Not found in this genome: ThiC (COG0422), ThiS (COG2104), ThiG (COG2022), ThiH (COG1060), ThiR (COG1992)
